A KEGG organism pathway
Organism: Falsihalocynthiibacter arcticus (Prokaryotes > Bacteria > Alphaproteobacteria > Falsihalocynthiibacter)
Genes are placed on KEGG's reference pathway by orthology. The organism may not use every step.
Only part of this genome's gene assignments is listed here.

Reaction sequence 1 (genes listed for only part of it)
(1) L-Glutamate => 4-Aminobutanoate. Reaction R00261.
(2) 4-Aminobutanoate <=> Succinate semialdehyde. 4-Aminobutanoate + 2-Oxoglutarate <=> Succinate semialdehyde + L-Glutamate (R01648, EC 2.6.1.19). Catalysed by 4-aminobutyrate aminotransferase: RC74_13640.
(3) Succinate semialdehyde => Succinate. Succinate semialdehyde + NAD+ + H2O <=> Succinate + NADH + H+ (R00713, EC 1.2.1.16). Catalysed by succinate-semialdehyde dehydrogenase / glutarate-semialdehyde dehydrogenase: gabD (RC74_13635). Alternatively: Succinate semialdehyde + NADP+ + H2O <=> Succinate + NADPH + H+ (R00714, EC 1.2.1.16, 1.2.1.79). Catalysed by succinate-semialdehyde dehydrogenase / glutarate-semialdehyde dehydrogenase: gabD.

Further reactions
* Acetyl-CoA <=> Acetoacetyl-CoA. 2 Acetyl-CoA <=> CoA + Acetoacetyl-CoA (R00238, EC 2.3.1.9). Catalysed by acetyl-CoA C-acetyltransferase: RC74_02115, RC74_05345, RC74_06590, RC74_08420, RC74_20720.
* (S)-3-Hydroxy-3-methylglutaryl-CoA => Acetoacetate + Acetyl-CoA. (S)-3-Hydroxy-3-methylglutaryl-CoA <=> Acetyl-CoA + Acetoacetate (R01360, EC 4.1.3.4). Catalysed by hydroxymethylglutaryl-CoA lyase: RC74_19920.
* Acetoacetate <=> Acetoacetyl-CoA. Succinyl-CoA + Acetoacetate <=> Succinate + Acetoacetyl-CoA (R00410, EC 2.8.3.5). Catalysed by 3-oxoacid CoA-transferase subunit B: RC74_02485.
* Pyruvate => (S)-2-Acetolactate. (S)-2-Acetolactate + CO2 <=> 2 Pyruvate (R00226, EC 2.2.1.6). Catalysed by acetolactate synthase I/II/III large subunit: RC74_18765; acetolactate synthase I/III small subunit: RC74_15515.

This pathway is Butanoate metabolism - Falsihalocynthiibacter arcticus.
KEGG pathway hat00650
Class: Metabolism > Carbohydrate metabolism
